# Pancreatic secretion - Capricornis sumatraensis (Sumatran serow)
KEGG pathway csum04972
Organism: Capricornis sumatraensis (Sumatran serow) (Eukaryotes > Animals > Mammals > Artiodactyla)
The steps and any description are KEGG's general ones. This genome's genes are matched to them by orthology.
Class: Organismal Systems > Digestive system

[Interactions and regulation (reference wiring, genes placed by orthology)]
- Key: -> activation, -| inhibition, => induced expression, =| repressed expression, --- binding, -+- dissociation, ..> indirect effect, -/- lost interaction, ... state change.
- Acetylcholine -> CHRM3
- CHRM3 -> GNAQ
- GNAQ -> PLCB2 group (PLCB2, PLCB3, PLCB1, PLCB4)
- PLCB2 group -> Diacylglycerol; D-myo-Inositol 1,4,5-trisphosphate
- Diacylglycerol -> PRKCA/PRKCB/PRKCG
- D-myo-Inositol 1,4,5-trisphosphate -> ITPR1/ITPR2/ITPR3
- CCK is linked to CCKAR (relation type not given)
- CCKAR -> GNAQ
- CCKAR -> CD38/BST1/138089306 [CD38] (indirect effect)
- CD38/BST1/138089306 [CD38] -> Cyclic ADP-ribose; Nicotinic acid adenine dinucleotide phosphate
- Cyclic ADP-ribose -> RYR2
- Nicotinic acid adenine dinucleotide phosphate -> TPCN2
- Calcium cation ..> KCNQ1
- Calcium cation -> CLCA1/CLCA2/138073066 [CLCA3_4]; KCNMA1
- Calcium cation -> RYR2
- SCT is linked to SCTR (relation type not given)
- SCTR -> GNAS/138091473 [GNAS]
- GNAS/138091473 [GNAS] -> ADCY1 group (ADCY1, ADCY2, ADCY3, ADCY4, ADCY5, ADCY6, ADCY7, ADCY8, ADCY9)
- ADCY1 group -> 3',5'-Cyclic AMP
- 3',5'-Cyclic AMP -> KCNMA1; CFTR (indirect effect)

[Genes]
- 138076177: group 10 secretory phospholipase A2-like [K01047; EC 3.1.1.4]
- 138076423: group IID secretory phospholipase A2-like [K01047; EC 3.1.1.4]
- 138076551: phospholipase A2, membrane associated [K01047; EC 3.1.1.4]
- 138076603: phospholipase A2, membrane associated-like [K01047; EC 3.1.1.4]
- PLA2G5 (138076978): phospholipase A2 group V [K01047; EC 3.1.1.4]
- PLA2G3 (138094146): group 3 secretory phospholipase A2 [K01047; EC 3.1.1.4]
- 138072632: alpha-amylase 2B-like isoform X1 [K01176; EC 3.2.1.1]
- 138073071: alpha-amylase 2B [K01176; EC 3.2.1.1]
- CD38 (138082009): ADP-ribosyl cyclase 1 [K01242; EC 3.2.2.6, 2.4.99.20]
- 138089306: ADP-ribosyl cyclase 1 [K01242; EC 3.2.2.6, 2.4.99.20]
- CPB1 (138079651): carboxypeptidase B [K01291; EC 3.4.17.2]
- CPB2 (138089358): carboxypeptidase B2 [K01300; EC 3.4.17.20]
- 138096401: chymotrypsinogen A [K01310; EC 3.4.21.1]
- 138076659: pancreatic endopeptidase E [K01345; EC 3.4.21.70]
- 138090209: pancreatic elastase II [K01346; EC 3.4.21.71]
- FXYD2 (138092377): sodium/potassium-transporting ATPase subunit gamma (FXYD domain-containing ion transport regulator 2) [K01538]
- ATP1A1 (138073115): sodium/potassium-transporting ATPase subunit alpha [K01539; EC 7.2.2.13]
- 138074251: sodium/potassium-transporting ATPase subunit alpha [K01539; EC 7.2.2.13]
- 138074429: sodium/potassium-transporting ATPase subunit alpha [K01539; EC 7.2.2.13]
- ATP1A3 (138096817): sodium/potassium-transporting ATPase subunit alpha [K01539; EC 7.2.2.13]
- ATP1B4 (138071456): sodium/potassium-transporting ATPase subunit beta [K01540]
- ATP1B3 (138083234): sodium/potassium-transporting ATPase subunit beta [K01540]
- ATP1B2 (138084234): sodium/potassium-transporting ATPase subunit beta [K01540]
- ATP1B1 (138090347): sodium/potassium-transporting ATPase subunit beta [K01540]
- PRKCA (138084383): classical protein kinase C alpha type [K02677; EC 2.7.11.13]
- CHRM3 (138087524): muscarinic acetylcholine receptor M3 [K04131]
- CCKAR (138082176): cholecystokinin A receptor [K04194]
- RAP1A (138072693): Ras-related protein Rap-1A [K04353]
- RAC1 (138077173): Ras-related C3 botulinum toxin substrate 1 [K04392]
- RHOA (138086902): Ras homolog gene family, member A [K04513]
- SCTR (138075690): secretin receptor [K04588]
- GNAS (138091471): guanine nucleotide-binding protein G(s) subunit alpha [K04632]
- 138091473: guanine nucleotide-binding protein G(s) subunit alpha [K04632]
- GNAQ (138080830): guanine nucleotide-binding protein G(q) subunit alpha [K04634]
- KCNQ1 (138083081): potassium voltage-gated channel KQT-like subfamily member 1 [K04926]
- KCNMA1 (138087590): potassium large conductance calcium-activated channel subfamily M alpha member 1 [K04936]
- ITPR1 (138086972): inositol 1,4,5-triphosphate receptor type 1 [K04958]
- ITPR2 (138077868): inositol 1,4,5-triphosphate receptor type 2 [K04959]
- ITPR3 (138069408): inositol 1,4,5-triphosphate receptor type 3 [K04960]
- RYR2 (138087739): ryanodine receptor 2 [K04962]
- TRPC1 (138088617): transient receptor potential cation channel subfamily C member 1 [K04964]
- CLCA1 (138074374): calcium-activated chloride channel regulator 1 [K05027]
- CLCA2 (138069822): calcium-activated chloride channel regulator 2 [K05028]
- 138073066: LOW QUALITY PROTEIN: calcium-activated chloride channel regulator 1-like [K05030]
- CFTR (138079699): cystic fibrosis transmembrane conductance regulator [K05031; EC 5.6.1.6]
- CCK (138086929): cholecystokinin [K05226]
- SCT (138082794): secretin [K05263]
- SLC9A1 (138075582): solute carrier family 9 (sodium/hydrogen exchanger), member 1 [K05742]
- ATP2B3 (138071238): P-type Ca2+ transporter type 2B [K05850; EC 7.2.2.10]
- ATP2B1 (138077786): P-type Ca2+ transporter type 2B [K05850; EC 7.2.2.10]
- ATP2B2 (138087237): P-type Ca2+ transporter type 2B [K05850; EC 7.2.2.10]
- ATP2B4 (138090686): P-type Ca2+ transporter type 2B [K05850; EC 7.2.2.10]
- 138090711: P-type Ca2+ transporter type 2B [K05850; EC 7.2.2.10]
- ATP2A1 (138076158): P-type Ca2+ transporter type 2A [K05853; EC 7.2.2.10]
- ATP2A3 (138084293): P-type Ca2+ transporter type 2A [K05853; EC 7.2.2.10]
- ATP2A2 (138093721): P-type Ca2+ transporter type 2A [K05853; EC 7.2.2.10]
- PLCB2 (138074402): phosphatidylinositol phospholipase C, beta [K05858; EC 3.1.4.11]
- PLCB3 (138082666): phosphatidylinositol phospholipase C, beta [K05858; EC 3.1.4.11]
- PLCB1 (138091567): phosphatidylinositol phospholipase C, beta [K05858; EC 3.1.4.11]
- PLCB4 (138091774): phosphatidylinositol phospholipase C, beta [K05858; EC 3.1.4.11]
- RAP1B (138079037): Ras-related protein Rap-1B [K07836]
- RAB3D (138085467): Ras-related protein Rab-3D [K07884]
- RAB27B (138097661): Ras-related protein Rab-27B [K07886]
- RAB8A (138085424): Ras-related protein Rab-8A [K07901]
- RAB11A (138072741): Ras-related protein Rab-11A [K07904]
- ADCY1 (138080288): adenylate cyclase 1 [K08041; EC 4.6.1.1]
- ADCY2 (138094475): adenylate cyclase 2 [K08042; EC 4.6.1.1]
- ADCY3 (138072909): adenylate cyclase 3 [K08043; EC 4.6.1.1]
- ADCY4 (138072361): adenylate cyclase 4 [K08044; EC 4.6.1.1]
- ADCY5 (138086099): adenylate cyclase 5 [K08045; EC 4.6.1.1]
- ADCY6 (138079008): adenylate cyclase 6 [K08046; EC 4.6.1.1]
- ADCY7 (138096291): adenylate cyclase 7 [K08047; EC 4.6.1.1]
- ADCY8 (138088430): adenylate cyclase 8 [K08048; EC 4.6.1.1]
- ADCY9 (138076827): adenylate cyclase 9 [K08049; EC 4.6.1.1]
- CPA1 (138079942): (RefSeq) carboxypeptidase A1 [K08779; EC 3.4.17.1]
- CPA3 (138082928): carboxypeptidase A3 [K08780; EC 3.4.17.1]
- CTRL (138096758): chymotrypsin-like protease [K09632; EC 3.4.21.-]
- SLC12A2 (138085137): solute carrier family 12 (sodium/potassium/chloride transporter), member 2 [K10951]
- CEL (138089316): bile salt-stimulated lipase [K12298; EC 3.1.1.3, 3.1.1.13]
- SLC4A4 (138081773): solute carrier family 4 (sodium bicarbonate cotransporter), member 4 [K13575]
- SLC4A2 (138079929): solute carrier family 4 (anion exchanger), member 2 [K13855]
- PNLIP (138070160): pancreatic triacylglycerol lipase [K14073; EC 3.1.1.3]
- 138070220: pancreatic lipase-related protein 1 [K14074; EC 3.1.1.3]
- 138070177: pancreatic lipase-related protein 2 [K14075; EC 3.1.1.3]
- TPCN2 (138083117): two pore calcium channel protein 2 [K14077]
- BST1 (138081881): ADP-ribosyl cyclase 2 [K18152; EC 3.2.2.6, 2.4.99.20]
- CA2 (138088375): carbonic anhydrase 2 [K18245; EC 4.2.1.1]
- PRKCB (138077147): classical protein kinase C beta type [K19662; EC 2.7.11.13]
- PRKCG (138095850): classical protein kinase C gamma type [K19663; EC 2.7.11.13]
